(R)-pantothenate biosynthesis in Musa acuminata subsp. malaccensis

Class: Cofactor biosynthesis. Proteins placed by automatic annotation (unreviewed entries).

Sub-pathway: (R)-pantoate from 3-methyl-2-oxobutanoate
Step 1 of 2: 3-methyl-2-oxobutanoate hydroxymethyltransferase (EC 2.1.2.11). Genes: Ma10_g14820 (A0A804KW91)
  (6R)-5,10-methylene-5,6,7,8-tetrahydrofolate + 3-methyl-2-oxobutanoate + H2O = 2-dehydropantoate + (6S)-5,6,7,8-tetrahydrofolate [RHEA:11824]

Sub-pathway: (R)-pantothenate from (R)-pantoate and beta-alanine
Step 1 of 1: pantoate--beta-alanine ligase (AMP-forming) (EC 6.3.2.1). Genes: Ma07_g02550 (A0A804JRD5)
  (R)-pantoate + beta-alanine + ATP = (R)-pantothenate + AMP + diphosphate + H(+) [RHEA:10912]
